DUMP biosynthesis in Pedobacter kyonggii

Class: Pyrimidine metabolism. Proteins placed by automatic annotation (unreviewed entries).

Sub-pathway: dUMP from dCTP (dUTP route)
Step 2 of 2: dUTP diphosphatase (EC 3.6.1.23). Genes: dut (EYS08_22445, A0A4Q9H7E0)
  dUTP + H2O = dUMP + diphosphate + H(+) [RHEA:10248]
